Protein homeostasis > protein repair
Pisum sativum, MapMan bin assignment (PLAZA 5.0)

Identifier: 19.5
Parent bin: Protein homeostasis
Child terms with annotated genes: Protein homeostasis > protein repair > protein-L-isoaspartate methyltransferase (2)

Protein homeostasis > protein repair > protein-L-isoaspartate methyltransferase (2):
Psat4g062080, Psat5g118080
